Methylglyoxal Metabolism in Azoarcus olearius DQS4
Subsystem of EMBL GEMs Azoarcus olearius DQS4, a genome-scale metabolic model of Azoarcus olearius DQS4. It holds 4 reactions and 7 genes.
The model file names no subsystems; reactions are grouped by the subsystem or pathway that their identifiers have in BiGG, VMH, KEGG or MetaCyc, so a group may be only a fragment of its pathway.

- Dihydroxyacetone phosphate → Methylglyoxal + Phosphate in the cytosol. Methylglyoxal synthase (EC 4.2.3.3), encoded by WP_011763875.1 (can also be spontaneous).
- H+ + Methylglyoxal + NADPH → Acetol + NADP+ in the cytosol. Aldose reductase (methylglyoxal) (EC 1.1.1.-), encoded by WP_065341381.1 or WP_065341650.1.
- Reduced glutathione + Methylglyoxal → (R)-S-Lactoylglutathione in the cytosol. Lactoylglutathione lyase (EC 4.4.1.5), encoded by WP_041642762.1.
- H2O + (R)-S-Lactoylglutathione → Reduced glutathione + H+ + D-Lactate in the cytosol. Hydroxyacylglutathione hydrolase (EC 3.1.2.6), encoded by WP_065340467.1 or WP_065340781.1 or WP_084018271.1.

Genes: WP_065341381.1, WP_065341650.1, WP_065340467.1, WP_065340781.1, WP_084018271.1, WP_041642762.1, WP_011763875.1